RNA Polymerase I Promoter Escape

Organism: Canis familiaris
Source: Reactome R-CFA-73772; GO: transcription initiation at RNA polymerase I promoter (GO:0006361)

Inferred computationally, by protein orthology, from the curated human pathway; names of forms and residue numbers follow that pathway's proteins.

Evidence (PubMed): 11032814, 9649439

Parent pathway: RNA Polymerase I Promoter Clearance

Steps in order:

Step 1: Loss of Rrn3 from RNA Polymerase I promoter escape complex
Equation: RNA Polymerase I Transcription Initiation complex -> RRN3 + RNA Polymerase I promoter escape complex
Takes place in: nucleoplasm
Where:
  RNA Polymerase I Transcription Initiation complex = complex of Acetylayed SL1:PhosUBF-1:rDNA promoter, TFIIH, Active RNA Polymerase I
  Acetylayed SL1:PhosUBF-1:rDNA promoter = complex of Phosphorylated UBF-1:rDNA promoter, Acetylated SL1
  Phosphorylated UBF-1:rDNA promoter = complex of rDNA Promoter, p-UBTF
  p-UBTF: with phosphorylated residue
  Acetylated SL1 = complex of Ac-TAF1B, TBP, TAF1A, A0A8I3N9U0, LOC119871931
  Ac-TAF1B: with N6-acetyl-L-lysine
  TFIIH = complex of LOC478089, GTF2H5, GTF2H4, ERCC2, ERCC3, GTF2H1, GTF2H3, CAK
  CAK = complex of Ghost homologue of CDK7, CCNH, MNAT1
  Active RNA Polymerase I = complex of RNA Polymerase I Holoenzyme, RRN3
  RNA Polymerase I Holoenzyme = complex of POLR1C, POLR2L, POLR2E, POLR1F, POLR1B, POLR1A, POLR2H, A0A8I3MSU0, POLR1E, POLR1G, Ghost homologue of POLR2F, POLR1H, Ghost homologue of POLR1D
  RNA Polymerase I promoter escape complex = complex of UBTF, RNA Polymerase I Holoenzyme, TFIIH, Acetylated SL1
Evidence (PubMed): 12646563
Follows, from another pathway: Recruitment of Active RNA Polymerase I to SL1:phos.UBF-1:rDNA Promoter (in RNA Polymerase I Transcription Initiation)
Next: step 2

Step 2: Elongation of pre-rRNA transcript
Equation: elongating pre-rRNA transcript + NTP(4-) -> elongating pre-rRNA transcript
Takes place in: nucleoplasm
Catalyst: RNA Polymerase I promoter escape complex, DNA-directed RNA polymerase activity (EC 2.7.7.6)
Activated by: Chromatin (H3K9me2):CBX3
Where:
  NTP(4-) = nucleoside 5'-triphoshate(4-)
  Chromatin (H3K9me2):CBX3 = complex of Chromatin (H3K9me2), CBX3
  Chromatin (H3K9me2) = complex of DNA, Nucleosome with H3K9me2
  Nucleosome with H3K9me2 = complex of 2 Histone H3 dimethylated at lysine-9, 2 LOC119867697, 2 Histone H2A, 2 Histone H2B
  Histone H3 dimethylated at lysine-9 = any of LOC119877881 {N6,N6-dimethyl-L-lysine at 10}, H3C4(2-136) {N6,N6-dimethyl-L-lysine at 10}, Me2K-10-H3F3A (LOC612779)
  Me2K-10-H3F3A (LOC612779): with N6,N6-dimethyl-L-lysine at 10
  Histone H2A = any of A0A8I3Q3X7, A0A8I3NZV6, H2AC4, HIST1H2AD homologue H2AC16, H2AC6, HIST2H2AC homologue A0A8I3NGV0, H2AJ, H2AZ2, H2AX
  Histone H2B = any of Homologues of HIST3H2BB, Homologues of HIST1H2BA, LOC119877882, A0A8I3NWA6, HIST1H2BH homologue H2BC15, HIST1H2BO, HIST2H2BE homologue H2BC21, H2BC3
  Homologues of HIST3H2BB = any of HIST3H2BB homologue H2BC26, HIST3H2BB
  Homologues of HIST1H2BA = any of H2BC2
Evidence (PubMed): 14969726

Participating genes (50): A0A8I3MSU0, A0A8I3N9U0, A0A8I3NGV0, A0A8I3NWA6, A0A8I3NZV6, A0A8I3Q3X7, CBX3, CCNH, ERCC2, ERCC3, GTF2H1, GTF2H3, GTF2H4, GTF2H5, H2AC16, H2AC4, H2AC6, H2AJ, H2AX, H2AZ2, H2BC10, H2BC15, H2BC2, H2BC21, H2BC26, H2BC27, H2BC3, H3C4, LOC119867697, LOC119871931, LOC119877881, LOC119877882, LOC478089, LOC612779, MNAT1, POLR1A, POLR1B, POLR1C, POLR1E, POLR1F, POLR1G, POLR1H, POLR2E, POLR2H, POLR2L, RRN3, TAF1A, TAF1B, TBP, UBTF